Path2Models BMID000000142311: Phenylpropanoid biosynthesis
Organism: Francisella noatunensis subsp. orientalis (strain Toba 04)
3 reactions and 1 gene.
The model assigns no subsystems; reactions are grouped by the KEGG pathway of their KEGG reaction, so a group may be only a fragment of its pathway. Arrows are two-way because the pipeline did not curate directions.

1. Donor:hydrogen-peroxide oxidoreductase (MNXR15520_i), EC 1.11.1.21, 1.11.1.7
   4-hydroxycinnamyl alcohol ⇌ p-hydroxyphenyl lignin  (intracellular)
   Genes: OOM_1206
   KEGG R04007

2. Donor:hydrogen-peroxide oxidoreductase (MNXR15083_i), EC 1.11.1.21, 1.11.1.7
   coniferol ⇌ guaiacyl lignin  (intracellular)
   Genes: OOM_1206
   KEGG R02596

3. Donor:hydrogen-peroxide oxidoreductase (MNXR35951_i), EC 1.11.1.21, 1.11.1.7
   sinapyl alcohol ⇌ syringal lignin  (intracellular)
   Genes: OOM_1206
   KEGG R03919